L-arginine biosynthesis in Frischella perrara

Class: Amino-acid biosynthesis. Proteins placed by automatic annotation (unreviewed entries).

Sub-pathway: N(2)-acetyl-L-ornithine from L-glutamate
Step 1 of 4: amino-acid N-acetyltransferase (EC 2.3.1.1). Genes: argA (FPB0191_00052, A0A0A7RX88)
  L-glutamate + acetyl-CoA = N-acetyl-L-glutamate + CoA + H(+) [RHEA:24292]
Step 2 of 4: acetylglutamate kinase (EC 2.7.2.8). Genes: argB (FPB0191_01730, A0A0A7S8E7)
  N-acetyl-L-glutamate + ATP = N-acetyl-L-glutamyl 5-phosphate + ADP [RHEA:14629]
Step 3 of 4: N-acetyl-gamma-glutamyl-phosphate reductase (EC 1.2.1.38). Genes: argC (FPB0191_01731, A0A0A7S3Y4)
  N-acetyl-L-glutamate 5-semialdehyde + phosphate + NADP(+) = N-acetyl-L-glutamyl 5-phosphate + NADPH + H(+) [RHEA:21588]
Step 4 of 4: acetylornithine transaminase (EC 2.6.1.11). Genes: argD (FPB0191_02320, A0A0A7S3X1)
  N(2)-acetyl-L-ornithine + 2-oxoglutarate = N-acetyl-L-glutamate 5-semialdehyde + L-glutamate [RHEA:18049]

Sub-pathway: carbamoyl phosphate from bicarbonate
Step 1 of 1: carbamoyl-phosphate synthase (glutamine-hydrolyzing) (EC 6.3.5.5). Genes: carA (FPB0191_00270, A0A0A7RXT5)
  hydrogencarbonate + L-glutamine + 2 ATP + H2O = carbamoyl phosphate + L-glutamate + 2 ADP + phosphate + 2 H(+) [RHEA:18633]
  L-glutamine + H2O = L-glutamate + NH4(+) [RHEA:15889]
Step 1 of 1: carbamoyl-phosphate synthase (glutamine-hydrolyzing) (EC 6.3.5.5); carbamoyl-phosphate synthase (ammonia) (EC 6.3.4.16). Genes: carB (FPB0191_00269, A0A0A7RXY4)
  hydrogencarbonate + L-glutamine + 2 ATP + H2O = carbamoyl phosphate + L-glutamate + 2 ADP + phosphate + 2 H(+) [RHEA:18633]
  hydrogencarbonate + NH4(+) + 2 ATP = carbamoyl phosphate + 2 ADP + phosphate + 2 H(+) [RHEA:18029]

Sub-pathway: L-arginine from L-ornithine and carbamoyl phosphate
Step 2 of 3: argininosuccinate synthase (EC 6.3.4.5). Genes: argG (FPB0191_01729, A0A0A7S1W0)
  L-citrulline + L-aspartate + ATP = 2-(N(omega)-L-arginino)succinate + AMP + diphosphate + H(+) [RHEA:10932]
Step 3 of 3: argininosuccinate lyase (EC 4.3.2.1). Genes: argH (FPB0191_01728, A0A0A7S205)
  2-(N(omega)-L-arginino)succinate = fumarate + L-arginine [RHEA:24020]

Not placed at a step:
Other members. Genes: argR (FPB0191_01464, A0A0A7S7M4)
